Dio1
Organism: Rattus norvegicus (translated from human by orthology)
Evidence: text mining, prediction, high-throughput screens or automatic expansion of pathway diagrams; not curated as such by hand
Identifier: P24389
Protein name: Type I iodothyronine deiodinase

Text-mined or predicted regulation:
1. A0A8I6APA0 induces transcription of Dio1 [ExTRI; PMID 17344214]
2. Kat7 (Histone acetyltransferase KAT7) induces transcription of Dio1 [ExTRI; PMID 17344214]
3. Ncor1 induces transcription of Dio1 [ExTRI; PMID 15601853]
4. Ncor2 induces transcription of Dio1 [ExTRI; PMID 15601853]
5. Transcription factors without a cited paper, each regulates transcription of Dio1: Egr1, Tfap2c [PAZAR, DoRothEA confidence D]; Hnf4g [ReMap, DoRothEA confidence D]